A KEGG organism pathway
Organism: Athalia rosae (coleseed sawfly) (Eukaryotes > Animals > Insects > Hymenoptera)
Derived from the reference map by orthology, which does not show that the pathway is active here.

## Interactions and regulation (reference wiring, genes placed by orthology)
- PAN2 binds PAN3.
- pAbp binds Tob/105684002 [TOB]/105691134 [TOB].
- pAbp activates PAN3 by binding.
- pAbp activates Pop2.

## Genes
- Dcps (105688711): m7GpppX diphosphatase [K12584; EC 3.6.1.59]
- Csl4 (105685994): exosome complex component CSL4 [K07573]
- Naam (105684202): exosome complex component RRP4 [K03679]
- Rrp40 (105685629): exosome complex component RRP40 isoform X1 [K03681]
- 105694127: exosome complex component RRP43-like [K12586]
- 105686841: exosome complex component MTR3 [K12587]
- Rrp42 (105689030): exosome complex component RRP42 [K12589]
- Ski6 (105691527): exosome complex component RRP41 [K11600]
- Rrp46 (105687656): exosome complex component RRP46 [K12590]
- Rrp45 (105694112): exosome complex component RRP45 [K03678]
- Dis3 (105693993): exosome complex exonuclease RRP44 [K12585; EC 3.1.13.-]
- Rrp6 (105687087): exosome component 10 [K12591; EC 3.1.13.-]
- Rrp47 (105693711): nuclear nucleic acid-binding protein C1D isoform X1 [K12592]
- Mpp6 (105686353): M-phase phosphoprotein 6 [K12593]
- 105692051: terminal nucleotidyltransferase 4B-like [K03514; EC 2.7.7.19]
- Mtr4 (105690264): exosome RNA helicase MTR4 [K12598; EC 5.6.2.6]
- tst (105686557): helicase SKI2W [K12599; EC 5.6.2.6]
- 105686675: tetratricopeptide repeat protein 37 isoform X1 [K12600]
- 105688616: WD repeat-containing protein 61 [K12602]
- twin (105687871): CCR4-NOT transcription complex subunit 6-like isoform X3 [K12603; EC 3.1.13.4]
- Not1 (105691905): CCR4-NOT transcription complex subunit 1 [K12604]
- 105690492: CCR4-NOT transcription complex subunit 2-like [K12605]
- Not3 (105689428): CCR4-NOT transcription complex subunit 3 isoform X7 [K12580]
- Cnot4 (105692727): uncharacterized protein LOC105692727 isoform X1 [K10643; EC 2.3.2.27]
- Pop2 (105691231): CCR4-NOT transcription complex subunit 7 [K12581]
- Rcd-1 (105684191): CCR4-NOT transcription complex subunit 9 [K12606]
- Not10 (105686242): CCR4-NOT transcription complex subunit 10-A isoform X1 [K12607]
- 105692625: ATP-dependent DNA/RNA helicase DHX36 [K14442; EC 5.6.2.6]
- 105687684: pre-piRNA 3'-exonuclease trimmer-like isoform X1 [K01148; EC 3.1.13.4]
- 105687691: poly(A)-specific ribonuclease PARN-like [K01148; EC 3.1.13.4]
- Tob (105683437): protein Tob1 isoform X1 [K14443]
- 105684002: protein BTG2-like [K14443]
- 105691134: protein BTG3-like [K14443]
- pAbp (105683916): polyadenylate-binding protein [K13126]
- PAN2 (105683498): PAN2-PAN3 deadenylation complex catalytic subunit PAN2 isoform X1 [K12571; EC 3.1.13.4]
- PAN3 (105690177): PAN2-PAN3 deadenylation complex subunit PAN3 [K12572]
- DCP1 (105693303): mRNA-decapping enzyme-like protein [K12611; EC 3.-.-.-]
- DCP2 (105686697): m7GpppN-mRNA hydrolase [K12613; EC 3.6.1.62]
- me31B (105692073): ATP-dependent RNA helicase me31b [K12614; EC 5.6.2.7]
- Edc3 (105688886): enhancer of mRNA-decapping protein 3 [K12615]
- Ge-1 (105691486): enhancer of mRNA-decapping protein 4 isoform X7 [K12616]
- pcm (105683697): 5'-3' exoribonuclease 1 isoform X1 [K12618; EC 3.1.13.-]
- Rat1 (105690122): 5'-3' exoribonuclease 2 homolog [K12619; EC 3.1.13.-]
- LSm1 (105693483): U6 snRNA-associated Sm-like protein LSm1 [K12620]
- 105693601: U6 snRNA-associated Sm-like protein LSm2 [K12621]
- LSm3 (105689092): U6 snRNA-associated Sm-like protein LSm3 [K12622]
- 105689833: U6 snRNA-associated Sm-like protein LSm4 [K12623]
- 105691861: U6 snRNA-associated Sm-like protein LSm5 [K12624]
- 105690709: U6 snRNA-associated Sm-like protein LSm6 [K12625]
- LSm7 (105688944): U6 snRNA-associated Sm-like protein LSm7 [K12626]
- 105685042: U6 snRNA-associated Sm-like protein LSm8 [K12627]
- 105684520: enolase-like [K01689; EC 4.2.1.11]
- Eno (105688297): enolase [K01689; EC 4.2.1.11]
- PNPase (105690108): polyribonucleotide nucleotidyltransferase 1, mitochondrial [K00962; EC 2.7.7.8]
- Pfk (105691690): ATP-dependent 6-phosphofructokinase isoform X1 [K00850; EC 2.7.1.11]
- Hsc70-5 (105690814): heat shock 70 kDa protein cognate 5 [K04043]
- 105687071: heat shock protein 60A-like [K04077; EC 5.6.1.7]

Name of this pathway: RNA degradation - Athalia rosae (coleseed sawfly)
KEGG pathway aroa03018
Class: Genetic Information Processing > Folding, sorting and degradation

The correct processing, quality control and turnover of cellular RNA molecules are critical to many aspects in the expression of genetic information. In eukaryotes, two major pathways of mRNA decay exist and both pathways are initiated by poly(A) shortening of the mRNA. In the 5' to 3' pathway, this is followed by decapping which then permits the 5' to 3' exonucleolytic degradation of transcripts. In the 3' to 5' pathway, the exosome, a large multisubunit complex, plays a key role. The exosome exists in archaeal cells, too. In bacteria, endoribonuclease E, a key enzyme involved in RNA decay and processing, organizes a protein complex called degradosome. RNase E or R interacts with the phosphate-dependent exoribonuclease polynucleotide phosphorylase, DEAD-box helicases, and additional factors in the RNA-degrading complex.
